RNA processing > organelle machineries > RNA splicing > plastidial RNA splicing > group-II intron splicing
Galdieria sulphuraria, MapMan bin assignment (Mercator4 X4, Ensembl Plants 39)

Identifier: 16.10.1.1.1
Parent bin: RNA processing > organelle machineries > RNA splicing > plastidial RNA splicing
Child terms with annotated genes: RNA processing > organelle machineries > RNA splicing > plastidial RNA splicing > group-II intron splicing > ISE2 RNA helicase (1)

RNA processing > organelle machineries > RNA splicing > plastidial RNA splicing > group-II intron splicing > ISE2 RNA helicase (1):
Gasu_29490
